Pathway: ABC transporters - Haematospirillum jordaniae
KEGG pathway hjo02010
Organism: Haematospirillum jordaniae (Prokaryotes > Bacteria > Alphaproteobacteria > Haematospirillum)
Derived from the reference map by orthology, which does not show that the pathway is active here.
Class: Environmental Information Processing > Membrane transport

The ATP-binding cassette (ABC) transporters form one of the largest known protein families, and are widespread in bacteria, archaea, and eukaryotes. They couple ATP hydrolysis to active transport of a wide variety of substrates such as ions, sugars, lipids, sterols, peptides, proteins, and drugs. The structure of a prokaryotic ABC transporter usually consists of three components; typically two integral membrane proteins each having six transmembrane segments, two peripheral proteins that bind and hydrolyze ATP, and a periplasmic (or lipoprotein) substrate-binding protein. Many of the genes for the three components form operons as in fact observed in many bacterial and archaeal genomes. On the other hand, in a typical eukaryotic ABC transporter, the membrane spanning protein and the ATP-binding protein are fused, forming a multi-domain protein with the membrane-spanning domain (MSD) and the nucleotide-binding domain (NBD).

Interactions and regulation (reference wiring, genes placed by orthology):
Key: -> activation, -| inhibition, => induced expression, =| repressed expression, --- binding, -+- dissociation, ..> indirect effect, -/- lost interaction, ... state change.
Orthophosphate is linked to the complex of AY555_11145 [pstB] + AY555_11150 [pstA] + AY555_11155 [pstC] + AY555_11160 [pstS] (relation type not given)
Lipopolysaccharide is linked to the complex of AY555_10995 [wzt] + AY555_11000 [wzm] (relation type not given)
Fe3+ is linked to the complex of AY555_08635 [afuC] + AY555_08970 [afuB] + AY555_08975 [afuA] (relation type not given)
L-Amino acid is linked to the complex of AY555_06665 [aapP] + AY555_06670 [aapM] + AY555_06675 [aapQ] + AY555_06680 [aapJ] (relation type not given)
Lipoprotein is linked to the complex of AY555_07730 [lolD] + AY555_07725 [lolC_E_F] (relation type not given)
Putrescine is linked to the complex of AY555_01525 [potI] + AY555_01515 [potG] + AY555_01510 [potF] + AY555_01520 [potH] (relation type not given)
Lipopolysaccharide is linked to the complex of AY555_03050 [lptB] + AY555_03525 [lptG] + AY555_00490 [lptF] (relation type not given)
Heme is linked to the complex of AY555_04310 [ccmA] + AY555_04315 [ccmB] + AY555_03280 [ccmC] (relation type not given)
Betaine/Choline/L-Proline is linked to AY555_01915 [proX] (relation type not given)
L-Lysine/L-Arginine/L-Ornithine is linked to the complex of AY555_04255 [putative lysine/arginine/ornithine/histidine/octopine transport system permease protein] + AY555_04265 [putative lysine/arginine/ornithine/histidine/octopine transport system ATP-binding protein] + AY555_04250 [putative lysine/arginine/ornithine/histidine/octopine transport system permease protein] + AY555_04260 [putative lysine/arginine/ornithine/histidine/octopine transport system substrate-binding protein] (relation type not given)
D-Methionine is linked to the complex of AY555_06195 [metI] + AY555_06200 [metQ] (relation type not given)
Phospholipid is linked to the complex of AY555_05820 [mlaF] + AY555_05825 [mlaE] + AY555_01185 [mlaC] + AY555_09250 [mlaD]/AY555_09255 [mlaD] (relation type not given)
Adenosine/Inosine/Uridine is linked to AY555_07365 [bmpA] (relation type not given)
Zinc cation is linked to the complex of AY555_04580 [znuC] + AY555_04585 [znuB] + AY555_04570 [znuA] (relation type not given)

Genes:
AY555_08975: iron ABC transporter substrate-binding protein [K02012]
AY555_08970: iron ABC transporter permease [K02011]
AY555_08635: ABC transporter [K02010; EC 7.2.2.7]
AY555_01510: spermidine/putrescine ABC transporter substrate-binding protein [K11073]
AY555_01525: spermidine/putrescine ABC transporter permease [K11074]
AY555_01520: spermidine/putrescine ABC transporter permease [K11075]
AY555_01515: ABC transporter ATP-binding protein [K11076; EC 7.6.2.16]
AY555_01915: hypothetical protein [K02002]
AY555_01185: hypothetical protein [K07323]
AY555_09250: outer membrane lipid asymmetry maintenance protein MlaD [K02067]
AY555_09255: hypothetical protein [K02067]
AY555_05825: ABC transporter permease [K02066]
AY555_05820: ABC transporter ATP-binding protein [K02065]
AY555_07365: ABC transporter substrate-binding protein [K07335]
AY555_11160: phosphate ABC transporter substrate-binding protein [K02040]
AY555_11155: phosphate ABC transporter permease [K02037]
AY555_11150: phosphate ABC transporter permease [K02038]
AY555_11145: phosphate ABC transporter ATP-binding protein [K02036; EC 7.3.2.1]
AY555_06680: amino acid ABC transporter substrate-binding protein [K09969]
AY555_06675: amino acid ABC transporter permease [K09970]
AY555_06670: amino acid ABC transporter permease [K09971]
AY555_06665: ABC transporter ATP-binding protein [K09972; EC 7.4.2.1]
AY555_04260: amino acid ABC transporter [K23055]
AY555_04255: ABC transporter [K23056]
AY555_04250: ABC transporter permease [K23057]
AY555_04265: amino acid transporter [K23058; EC 7.4.2.1]
AY555_06200: metal ABC transporter substrate-binding protein [K02073]
AY555_06195: DL-methionine transporter permease subunit [K02072]
AY555_02340: hypothetical protein [K13893]
AY555_02345: microcin ABC transporter permease [K13894]
AY555_02350: ABC transporter permease [K13895]
AY555_02355: microcin ABC transporter ATP-binding protein [K13896]
AY555_04570: hypothetical protein [K09815]
AY555_04585: hypothetical protein [K09816]
AY555_04580: zinc ABC transporter ATP-binding protein [K09817; EC 7.2.2.20]
AY555_11000: hypothetical protein [K09690]
AY555_10995: hypothetical protein [K09691; EC 7.5.2.14]
AY555_07725: multidrug ABC transporter substrate-binding protein [K09808]
AY555_07730: ABC transporter [K09810; EC 7.6.2.-]
AY555_03280: heme transporter HemC [K02195]
AY555_04315: heme transporter [K02194]
AY555_04310: hypothetical protein [K02193; EC 7.6.2.5]
AY555_00490: hypothetical protein [K07091]
AY555_03525: LPS export ABC transporter permease LptG [K11720]
AY555_03050: LPS export ABC transporter ATP-binding protein [K06861; EC 7.5.2.5]
AY555_02460: hypothetical protein [K09811]
AY555_02455: cell division ATP-binding protein FtsE [K09812]
AY555_01815: ABC transporter permease [K11085; EC 7.5.2.6]
AY555_04290: ABC transporter ATP-binding protein [K12541]
AY555_04295: hypothetical protein [K12541]
AY555_10355: peptidase [K12536]
